Regulon: LOC107414992 targets
Species: Ziziphus jujuba
Database: PlantRegMap
Product: NAC domain-containing protein 91
Method: promoter scan with the factor's binding motif, no further support

Genes with the motif in their promoter (378):
LOC107421506, LOC107416299, LOC107405487, LOC107420261, LOC107419114, LOC107404504, LOC107424712, LOC107420962, TRNAG-GCC, LOC107408028, LOC107424781, LOC107418098, LOC107413471, LOC107433573, LOC107426200, LOC107413944, LOC107406912, LOC107429904, LOC107414605, LOC107434177, LOC107425830, LOC107435015, LOC107430259, LOC107418465, LOC107428506,
LOC107433515, LOC107423221, LOC107429426, LOC107405863, LOC107412212, LOC107412073, LOC107435899, LOC107404668, LOC107419501, LOC107431265, LOC107434406, LOC107433214, LOC107405271, LOC107418991, LOC107410122, LOC107418990, LOC107423739, LOC107413258, LOC107414975, LOC107434521, LOC107432871, LOC107405043, LOC107435197, LOC107422882, LOC107430362,
LOC107433171, LOC107418852, LOC107434330, LOC107418438, LOC107418466, LOC107435654, LOC107415831, LOC107411740, LOC107411736, LOC107427502, LOC107410832, LOC107418612, LOC107422637, LOC107423274, LOC107426873, LOC107417458, LOC107435819, LOC107417926, LOC107417742, LOC107417138, LOC107415636, LOC107415899, LOC107423778, LOC107422354, LOC107418582,
LOC107407828, LOC107435811, LOC107431350, LOC107419041, LOC107413354, LOC107426921, LOC107411908, LOC107403562, LOC107419929, LOC107434727, LOC107421472, LOC107432360, LOC107404234, LOC107423273, LOC107422393, LOC107435572, LOC107435725, LOC107425569, LOC107420265, LOC107430854, LOC107419266, LOC107418117, LOC107411184, LOC107404443, LOC107413777,
LOC107422651, LOC107420980, LOC107435714, LOC107416675, LOC107404781, LOC107424602, LOC107422447, LOC107404170, LOC107428712, LOC107422689, LOC107428709, LOC107404512, LOC107424043, LOC107404103, LOC107412230, LOC107422083, LOC107410277, LOC107435198, LOC107412485, LOC107418112, LOC107404917, LOC107428446, LOC107417878, LOC107410965, LOC107414627,
LOC107417516, LOC107421631, LOC107423166, LOC107430681, LOC107403341, LOC107429736, LOC107434219, LOC107434981, LOC107416678, LOC107429729, LOC107407800, LOC107413642, LOC107412957, LOC107415812, LOC107431936, LOC107422672, LOC107429398, LOC107419433, LOC107403259, LOC107408410, LOC107423999, LOC107411865, LOC107416929, LOC107421127, LOC107427399,
LOC107413201, LOC107422561, LOC107434514, LOC107415380, LOC107407973, LOC107435077, LOC107428722, LOC107431079, LOC107430658, LOC107435883, LOC107430679, LOC107434112, LOC107406617, LOC107429176, LOC107432116, LOC107415191, LOC107405690, LOC107403621, LOC107430677, LOC107428429, LOC107405514, LOC107418096, LOC107414870, LOC107403556, LOC107417338,
LOC107420093, LOC107433281, LOC107412862, LOC107420906, LOC107419039, LOC107430853, LOC107423036, LOC107427800, LOC107404478, LOC107422855, LOC107417364, LOC107429166, LOC107424129, LOC107427049, LOC107417145, LOC107435420, LOC107426712, LOC107415078, LOC107428245, LOC107435846, LOC107416303, LOC107432531, LOC107404925, LOC107416149, LOC107433145,
LOC107403457, LOC107432896, LOC107411738, LOC107415568, LOC107411739, LOC107423447, LOC107430019, LOC107408595, LOC107419512, LOC107406243, LOC107423204, LOC107428878, LOC107419269, LOC107404576, LOC107409251, LOC107428729, LOC107419799, LOC107428710, LOC107422511, LOC107429134, LOC107426363, LOC107411715, LOC107403563, LOC107427189, LOC107419305,
LOC107425144, LOC107433982, LOC107413566, LOC107414971, LOC107434751, LOC107428333, LOC107414082, LOC107416673, LOC107429404, LOC107427312, LOC107417859, LOC107403758, LOC107435812, LOC107425496, LOC107435531, LOC107419579, LOC107410963, LOC107418780, LOC107430991, LOC107429817, LOC107433640, LOC107418791, LOC107430526, LOC107424250, LOC107420079,
LOC107424517, LOC107406966, LOC107430965, LOC107406951, LOC107407058, LOC107412888, LOC107409303, LOC107430267, LOC107425040, LOC107431345, LOC107413368, LOC107410939, LOC107421796, LOC107412895, LOC107403312, LOC107419040, LOC107427661, LOC107418066, LOC107406921, LOC107429737, LOC107406278, LOC107404201, LOC107404523, LOC107423192, LOC107415157,
LOC107428715, LOC107405174, LOC107407932, LOC107404239, LOC107409568, LOC107422824, LOC107421694, LOC107414641, LOC107421868, LOC107420280, LOC107420155, LOC107435590, LOC107417432, LOC107415270, LOC107421817, LOC107428374, LOC107408101, LOC107425840, LOC107426727, LOC107416380, LOC107422062, LOC107419510, LOC107412300, LOC107429501, LOC107413206,
LOC107435917, LOC107419758, LOC107410395, LOC107419095, LOC107430131, LOC107417987, LOC107412600, LOC107429340, LOC107404510, LOC107430464, LOC107413134, LOC107435945, LOC107419054, LOC107422865, LOC107432785, LOC107434899, LOC107429172, LOC107421971, LOC107403815, LOC107416152, LOC107419545, LOC107422666, LOC107405452, LOC107427922, LOC107419873,
LOC107412898, LOC107422871, LOC107435571, LOC107410505, LOC107404116, LOC107405929, LOC107420497, LOC107417447, LOC107419268, LOC107426774, LOC107421686, LOC107418414, LOC107416736, LOC107429412, LOC107430621, LOC107435002, LOC107419230, LOC107416639, LOC107410543, LOC107413653, LOC107425333, LOC107435675, LOC107407779, LOC107426880, LOC107435893,
LOC107434843, LOC107422353, LOC107426459, LOC107429624, LOC107403579, LOC107416468, LOC107416481, LOC107427090, LOC107424613, LOC107416672, LOC107403372, LOC107424483, LOC107417167, LOC107433494, LOC107410705, LOC107424896, LOC107426466, LOC107431141, LOC107431336, LOC107419597, LOC107412274, LOC107434384, LOC107424529, LOC107406416, LOC107405131,
LOC107426865, LOC107431818, LOC107421343
